Aromatic Acid Breakdown in Arachidicoccus rhizosphaerae Vu 144
Subsystem of EMBL GEMs Arachidicoccus rhizosphaerae Vu 144, a genome-scale metabolic model of Arachidicoccus rhizosphaerae Vu 144. It holds 3 reactions and 2 genes.
The model file names no subsystems; reactions are grouped by the subsystem or pathway that their identifiers have in BiGG, VMH, KEGG or MetaCyc, so a group may be only a fragment of its pathway.

- H+ [periplasm] + 3 Hydroxyphenylacetic acid [periplasm] -> H+ [cytosol] + 3 Hydroxyphenylacetic acid [cytosol]. HPA permease, encoded by WP_091395546.1.
- H+ + NADH + O2 + 3 Hydroxyphenylacetic acid -> H2O + NAD+ + 3-4-Dihydroxyphenylacetate in the cytosol. HPA monooxygenase (EC 1.14.14.9), no gene assigned.
- Phenylacetic acid [extracellular space] <-> Phenylacetic acid [periplasm]. Phenylacetic acid transport via outer membrane porin, encoded by WP_091394573.1.

Genes: WP_091395546.1, WP_091394573.1